Organism: Glaciecola 4H-3-7YE-5 4H-3-7YE-5, genome GCA_000212335.1 (Gammaproteobacteria); 11 of 12 orthologous groups of one pathway present.

- MetL1, Aspartate kinase (COG0527; EC 2.7.2.4): Glaag_0928 (AEE21890.1, 452 aa), Glaag_3562 (AEE24494.1, 820 aa)
- Asd, Aspartate-semialdehyde dehydrogenase (COG0136; EC 1.2.1.11): Glaag_0987 (AEE21948.1, 338 aa)
- DapA, 4-hydroxy-tetrahydrodipicolinate synthase (COG0329; EC 4.3.3.7): Glaag_2035 (AEE22980.1, 357 aa), Glaag_2530 (AEE23472.1, 293 aa)
- DapB, 4-hydroxy-tetrahydrodipicolinate reductase (COG0289; EC 1.17.1.8): Glaag_2046 (AEE22991.1, 267 aa)
- DapD, Tetrahydrodipicolinate N-succinyltransferase (COG2171; EC 2.3.1.117): Glaag_0959 (AEE21920.1, 298 aa)
- AbgB, N-acetyldiaminopimelate deacetylase (COG1473; EC 3.5.1.47): Glaag_2831 (AEE23768.1, 440 aa), Glaag_3111 (AEE24045.1, 445 aa)
- DapF, Diaminopimelate epimerase (COG0253; EC 5.1.1.7): Glaag_0211 (AEE21180.1, 276 aa)
- LysA, Diaminopimelate decarboxylase (COG0019; EC 4.1.1.20): Glaag_0212 (AEE21181.1, 415 aa), Glaag_0752 (AEE21715.1, 379 aa)
- ARO8, 2-aminoadipate aminotransferase (COG1167; EC 2.6.1.39): Glaag_0818 (AEE21781.1, 472 aa)
- LysX, LysW-2-aminoadipate ligase (COG0189; EC 6.3.2.43): Glaag_0483 (AEE21446.1, 292 aa), Glaag_2824 (AEE23761.1, 302 aa), Glaag_3248 (AEE24182.1, 320 aa), Glaag_3659 (AEE24588.1, 301 aa), Glaag_4037 (AEE24961.1, 488 aa)
- Saccharopine reductase, EC 1.5.1.10 (COG1748): Glaag_0753 (AEE21716.1, 400 aa)
Not found in this genome: Lys2b (COG3320)

Pathway or system: Lysine biosynthesis.
